Amino acid metabolism > aspartate group amino acid biosynthesis > aspartate-derived amino acids > methionine > L-homocysteine S-methyltransferase activities
Physcomitrium patens, MapMan bin assignment (MapMan store resource 542)

Identifier: 4.2.2.6.2
Parent bin: Amino acid metabolism > aspartate group amino acid biosynthesis > aspartate-derived amino acids > methionine
Child terms with annotated genes: Amino acid metabolism > aspartate group amino acid biosynthesis > aspartate-derived amino acids > methionine > L-homocysteine S-methyltransferase activities > methyl-tetrahydrofolate-dependent methionine synthase (4)

Amino acid metabolism > aspartate group amino acid biosynthesis > aspartate-derived amino acids > methionine > L-homocysteine S-methyltransferase activities > methyl-tetrahydrofolate-dependent methionine synthase (4):
- pp3c18_21210v3.1
- pp3c3_29280v3.1
- pp3c26_7220v3.1
- pp3c21_3730v3.1
